Sulfur metabolism in Nereida ignava CECT 5292
Subsystem of EMBL GEMs Nereida ignava CECT 5292, a genome-scale metabolic model of Nereida ignava CECT 5292. It holds 4 reactions and 1 gene.
The model file names no subsystems; reactions are grouped by the subsystem or pathway that their identifiers have in BiGG, VMH, KEGG or MetaCyc, so a group may be only a fragment of its pathway.

- Reduced FMN + O2 + Taurine → Aminoacetaldehyde + FMN + H+ + H2O + Sulfite in the cytosol. FMNH2 dependent monooxygenase, no gene assigned.
- Aminoacetaldehyde + H2O + NAD+ → Glycine + 2 H+ + NADH in the cytosol. Aminoacetaldehyde oxidation, encoded by WP_048599863.1.
- 5 H+ + 3 NADPH + Sulfite → 3 H2O + Hydrogen sulfide + 3 NADP+ in the cytosol. Sulfite reductase (NADPH2) (EC 1.8.1.2), no gene assigned.
- 3 Menaquinol 8 [cytosol] + 2 H+ [periplasm] + Sulfite [periplasm] → 3 Menaquinone 8 [cytosol] + 3 H2O [periplasm] + Hydrogen sulfide [periplasm]. Sulfite reductase (menaquinol) periplasmic, no gene assigned.